Pathway: Vitamin B6 metabolism - Halarcobacter bivalviorum
KEGG pathway hbv00750
Organism: Halarcobacter bivalviorum (Prokaryotes > Bacteria > Campylobacterota > Halarcobacter)
Projected from a reference pathway through KEGG orthologs, so not all of it need apply to this organism.
Class: Metabolism > Metabolism of cofactors and vitamins

Pyridoxal phosphate biosynthesis, erythrose-4P => pyridoxal-P (module M00124, partly present)
1) D-Erythrose 4-phosphate <=> 4-Phospho-D-erythronate. Reaction R01825. No gene is listed for this step.
2) 4-Phospho-D-erythronate <=> 2-Oxo-3-hydroxy-4-phosphobutanoate. Reaction R04210. No gene is listed for this step.
3) 2-Oxo-3-hydroxy-4-phosphobutanoate <=> O-Phospho-4-hydroxy-L-threonine. Reaction R05085. No gene is listed for this step.
4) O-Phospho-4-hydroxy-L-threonine => 2-Amino-3-oxo-4-phosphonooxybutyrate. O-Phospho-4-hydroxy-L-threonine + NAD+ <=> 2-Amino-3-oxo-4-phosphonooxybutyrate + NADH + H+ (R05681, EC 1.1.1.262). Catalysed by 4-hydroxythreonine-4-phosphate dehydrogenase: pdxA (ABIV_1790).
5) 2-Amino-3-oxo-4-phosphonooxybutyrate => 3-Amino-2-oxopropyl phosphate. 2-Amino-3-oxo-4-phosphonooxybutyrate <=> 3-Amino-2-oxopropyl phosphate + CO2 (R07406, EC 1.1.1.262). Catalysed by 4-hydroxythreonine-4-phosphate dehydrogenase: pdxA.
6) 3-Amino-2-oxopropyl phosphate => Pyridoxine phosphate. 3-Amino-2-oxopropyl phosphate + 1-Deoxy-D-xylulose 5-phosphate <=> Pyridoxine phosphate + Orthophosphate + 2 H2O (R05838, EC 2.6.99.2). Catalysed by pyridoxine 5-phosphate synthase: pdxJ (ABIV_1789).
7) Pyridoxine phosphate => Pyridoxal phosphate. Pyridoxine phosphate + Oxygen <=> Hydrogen peroxide + Pyridoxal phosphate (R00278, EC 1.4.3.5). Catalysed by pyridoxamine 5'-phosphate oxidase: pdxH (ABIV_1111).

Further reactions
- O-Phospho-4-hydroxy-L-threonine => 4-Hydroxy-L-threonine. O-Phospho-4-hydroxy-L-threonine + H2O <=> 4-Hydroxy-L-threonine + Orthophosphate (R05086, EC 4.2.3.1). Catalysed by threonine synthase: thrC (ABIV_2197).
- Pyridoxine <=> Pyridoxal. Pyridoxine + Oxygen <=> Pyridoxal + Hydrogen peroxide (R01711, EC 1.4.3.5). Catalysed by pyridoxamine 5'-phosphate oxidase: pdxH.
- Pyridoxamine phosphate => Pyridoxal phosphate. Pyridoxamine phosphate + H2O + Oxygen <=> Pyridoxal phosphate + Ammonia + Hydrogen peroxide (R00277, EC 1.4.3.5). Catalysed by pyridoxamine 5'-phosphate oxidase: pdxH.
- Pyridoxamine <=> Pyridoxal. Pyridoxamine + H2O + Oxygen <=> Pyridoxal + Ammonia + Hydrogen peroxide (R01710, EC 1.4.3.5). Catalysed by pyridoxamine 5'-phosphate oxidase: pdxH.
